# Nitrogen metabolism - Pseudoleptotrichia goodfellowii
KEGG pathway lgo00910
Organism: Pseudoleptotrichia goodfellowii (Prokaryotes > Bacteria > Fusobacteriota > Pseudoleptotrichia)
Projected from a reference pathway through KEGG orthologs, so not all of it need apply to this organism.
Class: Metabolism > Energy metabolism

Reactions:
* Carbamoyl phosphate => Carbamate. ATP + Carbamate <=> ADP + Carbamoyl phosphate (R01395, EC 2.7.2.2). Catalysed by carbamate kinase: JCM16774_1318.
* Ammonia => L-Glutamine. ATP + L-Glutamate + Ammonia <=> ADP + Orthophosphate + L-Glutamine (R00253, EC 6.3.1.2). Catalysed by glutamine synthetase: JCM16774_0944.
* L-Glutamate <=> Ammonia. L-Glutamate + NAD+ + H2O <=> 2-Oxoglutarate + Ammonia + NADH + H+ (R00243, EC 1.4.1.2). Catalysed by glutamate dehydrogenase: JCM16774_0901.
* 2-Nitropropane => Nitrite. Ethylnitronate + Oxygen + Reduced FMN <=> Acetaldehyde + Nitrite + FMN + H2O (R00025, EC 1.13.12.16). Catalysed by nitronate monooxygenase: JCM16774_1914.
